A KEGG organism pathway
Organism: Nocardiopsis dassonvillei (Prokaryotes > Bacteria > Actinomycetota > Nocardiopsis)
Projected from a reference pathway through KEGG orthologs, so not all of it need apply to this organism.

Reactions:
* OPC8-CoA => trans-2-Enoyl-OPC8-CoA. OPC8-CoA + FAD <=> trans-2-Enoyl-OPC8-CoA + FADH2 (R07888, EC 1.3.3.6). Catalysed by acyl-CoA oxidase: Ndas_3221.
* 3-Oxo-OPC8-CoA => OPC6-CoA. OPC6-CoA + Acetyl-CoA <=> CoA + 3-Oxo-OPC8-CoA (R07891, EC 2.3.1.16). Catalysed by acetyl-CoA acyltransferase: Ndas_2836, Ndas_4162.
* OPC6-CoA => trans-2-Enoyl-OPC6-CoA. OPC6-CoA + FAD <=> trans-2-Enoyl-OPC6-CoA + FADH2 (R07892, EC 1.3.3.6). Catalysed by acyl-CoA oxidase: Ndas_3221.
* 3-Oxo-OPC6-CoA => OPC4-CoA. OPC4-CoA + Acetyl-CoA <=> CoA + 3-Oxo-OPC6-CoA (R07895, EC 2.3.1.16). Catalysed by acetyl-CoA acyltransferase: Ndas_2836, Ndas_4162.
* OPC4-CoA => trans-2-Enoyl-OPC4-CoA. OPC4-CoA + FAD <=> trans-2-Enoyl-OPC4-CoA + FADH2 (R07896, EC 1.3.3.6). Catalysed by acyl-CoA oxidase: Ndas_3221.
* 3-Oxo-OPC4-CoA => (+)-7-Isojasmonic acid CoA. (+)-7-Isojasmonic acid CoA + Acetyl-CoA <=> CoA + 3-Oxo-OPC4-CoA (R07899, EC 2.3.1.16). Catalysed by acetyl-CoA acyltransferase: Ndas_2836, Ndas_4162.

Name of this pathway: alpha-Linolenic acid metabolism - Nocardiopsis dassonvillei
KEGG pathway nda00592
Class: Metabolism > Lipid metabolism
